very long chain fatty acid biosynthesis II

Organism: Arabidopsis halleri
Source: AhalleriCyc enzyme list, placed on PMN pathways by enzyme name (computationally predicted pathway/genome database)

Reactions in order:
1. stearoyl-CoA + malonyl-CoA + H+ => 3-oxoicosanoyl-CoA + CO2 + coenzyme A (EC 2.3.1.199; RXN-13294)
   no enzyme is linked to this step in the database
2. 3-oxoicosanoyl-CoA + NADPH + H+ => (3R)-3-hydroxy-arachidoyl-CoA + NADP+ (EC 1.1.1.330; RXN-13298)
   no enzyme is linked to this step in the database
3. (3R)-3-hydroxy-arachidoyl-CoA => trans-arachido-2-enoyl-CoA + H2O (EC 4.2.1.134; RXN-13302)
   enzyme: 3-hydroxy-arachidoyl-CoA dehydratase, encoded by Ah6G11100
4. trans-arachido-2-enoyl-CoA + NADPH + H+ => arachidoyl-CoA + NADP+ (EC 1.3.1.93; RXN-13306)
   no enzyme is linked to this step in the database
5. arachidoyl-CoA + malonyl-CoA + H+ => 3-oxo-behenoyl-CoA + CO2 + coenzyme A (EC 2.3.1.199; RXN-13295)
   no enzyme is linked to this step in the database
6. 3-oxo-behenoyl-CoA + NADPH + H+ => (3R)-3-hydroxy-behenoyl-CoA + NADP+ (EC 1.1.1.330; RXN-13299)
   no enzyme is linked to this step in the database
7. (3R)-3-hydroxy-behenoyl-CoA => trans-docos-2-enoyl-CoA + H2O (EC 4.2.1.134; RXN-13303)
   enzyme: 3-hydroxy-behenoyl-CoA dehydratase, encoded by Ah6G11100
8. trans-docos-2-enoyl-CoA + NADPH + H+ => docosanoyl-CoA + NADP+ (EC 1.3.1.93; RXN-13307)
   no enzyme is linked to this step in the database
9. docosanoyl-CoA + malonyl-CoA + H+ => 3-oxo-lignoceroyl-CoA + CO2 + coenzyme A (EC 2.3.1.199; RXN-13297)
   no enzyme is linked to this step in the database
10. 3-oxo-lignoceroyl-CoA + NADPH + H+ => (3R)-3-hydroxy-lignoceroyl-CoA + NADP+ (EC 1.1.1.330; RXN-13300)
   no enzyme is linked to this step in the database
11. (3R)-3-hydroxy-lignoceroyl-CoA => trans-lignocer-2-enoyl-CoA + H2O (EC 4.2.1.134; RXN-13304)
   enzyme: 3-hydroxy-lignoceroyl-CoA dehydratase, encoded by Ah6G11100
12. trans-lignocer-2-enoyl-CoA + NADPH + H+ => lignoceroyl-CoA + NADP+ (EC 1.3.1.93; RXN-13308)
   no enzyme is linked to this step in the database
13. lignoceroyl-CoA + malonyl-CoA + H+ => 3-oxo-cerotoyl-CoA + CO2 + coenzyme A (EC 2.3.1.199; RXN-13296)
   no enzyme is linked to this step in the database
14. 3-oxo-cerotoyl-CoA + NADPH + H+ => (3R)-3-hydroxy-cerotoyl-CoA + NADP+ (EC 1.1.1.330; RXN-13301)
   no enzyme is linked to this step in the database
15. (3R)-3-hydroxy-cerotoyl-CoA => trans-cerot-2-enoyl-CoA + H2O (EC 4.2.1.134; RXN-13305)
   enzyme: 3-hydroxy-cerotoyl-CoA dehydratase, encoded by Ah6G11100
16. trans-cerot-2-enoyl-CoA + NADPH + H+ => cerotoyl-CoA + NADP+ (EC 1.3.1.93; RXN-13309)
   no enzyme is linked to this step in the database

Genes (1): Ah6G11100

Identifier: PWY-7036
Synonyms: cerotate biosynthesis; hexacosanoate biosynthesis
Pathway class: Fatty Acid Biosynthesis
Linked pathways: stearoyl-CoA -> stearate biosynthesis; cerotoyl-CoA -> sphingolipid biosynthesis (yeast)
Evidence in the reference record: computational

Summary (from the reference record of this pathway):
General Background Fatty acids are carboxylic acids with a long unbranched aliphatic tail. Even though fatty acids derived from natural fats and oils are usually at least 8 carbon atoms long, carboxylic acids as short as n-butanoate (4 carbon atoms) are considered to be fatty acids. Fatty acids are often classified into four groups by their lengths: Short-chain fatty acids (SCFA) are fatty acids with aliphatic tails of fewer than six carbons. Medium-chain fatty acids (MCFA) are fatty acids with aliphatic tails of 6-12 carbons. Long-chain fatty acids (LCFA) are fatty acids with aliphatic tails of 13-21 carbons. Very-long-chain fatty acids (VLCFA) are fatty acids with aliphatic tails of 22 carbons or longer. Very-long-chain fatty acids are components of eukaryotic cells and are involved in many different physiological functions in different organisms. They are abundant in some tissues, for example as constituents of myelin in the brain or of storage triacylglycerols in plant seeds, and are components of plant cuticular waxes [PMID 14581464] (see cuticular wax biosynthesis), of sphingolipids [PMID 16730802], and of the lipid barrier of the skin. They are also involved in the pathways for protein trafficking and for the synthesis of the glycosylphostphatidylinositol (GPI) lipid anchor [PMID 16980694]. About This Pathway VLCFAs are synthesized in eukaryotes in the endoplasmic reticulum (ER) by a membrane-bound enzyme complex known as the elongase [PMID 10907783]. This complex catalyzes the sequential additions of C2 moieties from malonyl-CoA to preformed C18 acyl groups derived from the de novo fatty acid biosynthesis pathway. Each elongation cycle is composed of 4 reactions: condensation of a long-chain acyl-CoA and malonyl-CoA to form a 3-oxoacyl-CoA, reduction to a 3-hydroxyacyl-CoA, dehydration to a trans-2-enoyl-CoA, and a final reduction to yield a chain-elongated fatty acyl-CoA [PMID 16950653, 16564093]. While the reactions catalyzed by the elongase are similar to those of de novo fatty acid biosynthesis (see palmitate biosynthesis I (animals) and palmitate biosynthesis II (bacteria and plants)), there are several differences between the elongase complex and the fatty acid synthase (FAS) complex. In animals and yeast all of the functions of FAS are present in either one (mammals) or two (yeast) large multidomain subunits (see human fatty acid synthase and yeast fatty acid synthase). The elongase, on the other hand, is composed of four enzymes that catalyze independent reactions, similarly to the bacterial/plants FAS systems. In addition, the elongase always utilizes malonyl-CoA as the C2 donor unit, while FAS uses either malonyl-CoA (in yeast and animals) or amlonyl-[acp] in bacteria and plants. The elongase accepts long-chain fatty acids [usually palmitate(C16) or stearate (C18)] made by the cytosolic fatty acid synthase complex, and produces arachidate (C20), behenate (C22), lignocerate (C24), cerotate (26) or even longer acids. The four enzymes that form the elongase complex are very-long-chain 3-oxoacyl-CoA synthase or condensing enzyme [PMID 11341960], very-long-chain 3-oxoacyl-CoA reductase, very-long-chain 3-hydroxyacyl-CoA dehydratase and very-long-chain enoyl-CoA reductase. While only one enzyme catalyzes each of the last three reactions of the cycle (respectively), the first step (the condensation of the 2 carbons from malonyl-CoA to the nascent acyl-CoA) is catalyzed by several different enzymes, each of which has a different preference for its substrates (for example, in yeast both the ELO2 and ELO3 genes encode condensing enzymes that participate in the elongase complex). These enzymes, which are also the rate-limiting step in the cycle, thus determine the length of the final acyl-CoA produced by the complex they participate in [PMID 11113186].
